Riboflavin biosynthesis in Mycolicibacterium neworleansense

Class: Cofactor biosynthesis. Proteins placed by automatic annotation (unreviewed entries).

Sub-pathway: 2-hydroxy-3-oxobutyl phosphate from D-ribulose 5-phosphate
Step 1 of 1: 3,4-dihydroxy-2-butanone-4-phosphate synthase (EC 4.1.99.12); GTP cyclohydrolase II (EC 3.5.4.25). Genes: ribBA (BN2156_01477, A0A0H5RMB4)
  D-ribulose 5-phosphate = (2S)-2-hydroxy-3-oxobutyl phosphate + formate + H(+) [RHEA:18457]
  GTP + 4 H2O = 2,5-diamino-6-hydroxy-4-(5-phosphoribosylamino)-pyrimidine + formate + 2 phosphate + 3 H(+) [RHEA:23704]

Sub-pathway: 5-amino-6-(D-ribitylamino)uracil from GTP
Step 2 of 4: diaminohydroxyphosphoribosylaminopyrimidine deaminase (EC 3.5.4.26); 5-amino-6-(5-phosphoribosylamino)uracil reductase (EC 1.1.1.193). Genes: ribD (BN2156_01482, A0A0H5RMB9)
  2,5-diamino-6-hydroxy-4-(5-phosphoribosylamino)-pyrimidine + H2O + H(+) = 5-amino-6-(5-phospho-D-ribosylamino)uracil + NH4(+) [RHEA:21868]
  5-amino-6-(5-phospho-D-ribitylamino)uracil + NADP(+) = 5-amino-6-(5-phospho-D-ribosylamino)uracil + NADPH + H(+) [RHEA:17845]

Sub-pathway: riboflavin from 2-hydroxy-3-oxobutyl phosphate and 5-amino-6-(D-ribitylamino)uracil
Step 1 of 2: 6,7-dimethyl-8-ribityllumazine synthase (EC 2.5.1.78). Genes: ribH (BN2156_01476, A0A0H5RLG5), ribH (BN2156_04243, A0A0H5RTW0)
  (2S)-2-hydroxy-3-oxobutyl phosphate + 5-amino-6-(D-ribitylamino)uracil = 6,7-dimethyl-8-(1-D-ribityl)lumazine + phosphate + 2 H2O + H(+) [RHEA:26152]

Not placed at a step:
Other members. Genes: BN2156_01114 (A0A0H5RKI2)
